# Carbohydrate metabolism > sucrose metabolism > biosynthesis > cytosolic UDP-glucose pyrophosphorylase

Organism: Setaria italica
Source: MapMan bin assignment (PLAZA 5.0)

Genes assigned to this bin (2):
- Seita.2G301600
- Seita.1G112800

Identifier: 3.1.2.6
Parent bin: Carbohydrate metabolism > sucrose metabolism > biosynthesis
